NAD(+) biosynthesis in Brumicola nitratireducens FR1064

Class: Cofactor biosynthesis. Proteins placed by automatic annotation (unreviewed entries).

Sub-pathway: iminoaspartate from L-aspartate (oxidase route)
Step 1 of 1: L-aspartate oxidase (EC 1.4.3.16). Genes: nadB (GNIT_1080, G4QG45)
  L-aspartate + O2 = iminosuccinate + H2O2 [RHEA:25876]

Sub-pathway: quinolinate from L-kynurenine
Step 2 of 3: kynureninase (EC 3.7.1.3). Genes: kynU (GNIT_2600, G4QI83)
  L-kynurenine + H2O = anthranilate + L-alanine + H(+) [RHEA:16813]
  3-hydroxy-L-kynurenine + H2O = 3-hydroxyanthranilate + L-alanine + H(+) [RHEA:25143]

Sub-pathway: quinolinate from iminoaspartate
Step 1 of 1: quinolinate synthase (EC 2.5.1.72). Genes: nadA (GNIT_1245, G4QKY0)
  iminosuccinate + dihydroxyacetone phosphate = quinolinate + phosphate + 2 H2O + H(+) [RHEA:25888]

Sub-pathway: nicotinate D-ribonucleotide from quinolinate
Step 1 of 1: nicotinate-nucleotide diphosphorylase (carboxylating) (EC 2.4.2.19). Genes: nadC (GNIT_2676, G4QMC1)
  nicotinate beta-D-ribonucleotide + CO2 + diphosphate = quinolinate + 5-phospho-alpha-D-ribose 1-diphosphate + 2 H(+) [RHEA:12733]

Sub-pathway: deamido-NAD(+) from nicotinate D-ribonucleotide
Step 1 of 1: nicotinate-nucleotide adenylyltransferase (EC 2.7.7.18). Genes: nadD (GNIT_2079, G4QGZ9)
  nicotinate beta-D-ribonucleotide + ATP + H(+) = deamido-NAD(+) + diphosphate [RHEA:22860]

Sub-pathway: NAD(+) from deamido-NAD(+) (ammonia route)
Step 1 of 1: NAD(+) synthase (EC 6.3.1.5). Genes: nadE (GNIT_1073, G4QG38)
  deamido-NAD(+) + NH4(+) + ATP = AMP + diphosphate + NAD(+) + H(+) [RHEA:21188]
